Lysine biosynthesis in Drosophila ananassae
Subsystem of Path2Models BMID000000140618, a genome-scale metabolic model of Drosophila ananassae. It holds 6 reactions and 6 genes.
The model assigns no subsystems; reactions are grouped by the KEGG pathway of their KEGG reaction, so a group may be only a fragment of its pathway. Arrows are two-way because the pipeline did not curate directions.

reaction | equation | compartment | EC | gene rule | PMID
L-2-aminoadipate-6-semialdehyde:NAD(P)+ 6-oxidoreductase | H(+) + L-2-aminoadipate + ATP ⇌ diphosphate(3-) + L-Aminoadipate_adenylate | intracellular | 1.2.1.31 | Aldh7A1 | -
L-2-Aminoadipate-6-semialdehyde:NAD(P)+ 6-oxidoreductase | L-Aminoadipate_adenylate + Holo-Lys2 ⇌ H(+) + AMP + alpha-Aminoadipoyl-S-acyl enzyme | intracellular | 1.2.1.31 | Aldh7A1 | -
L-2-Aminoadipate-6-semialdehyde:NAD(P)+ 6-oxidoreductase | H(+) + alpha-Aminoadipoyl-S-acyl enzyme + NADPH ⇌ allysine zwitterion + NADP(+) + Holo-Lys2 | intracellular | 1.2.1.31 | Aldh7A1 | -
N6-(L-1,3-Dicarboxypropyl)-L-lysine:NADP+ oxidoreductase | H2O + L-saccharopine + NADP(+) ⇌ H(+) + allysine zwitterion + NADPH + L-glutamate | intracellular | 1.5.1.10, 1.5.1.9 | LKRSDH | -
2-Hydroxybutane-1,2,4-tricarboxylate hydro-lyase | H2O + but-1-ene-1,2,4-tricarboxylate ⇌ (2R)-homocitrate | intracellular | 4.2.1.114, 4.2.1.36, 4.2.1.79 | mAcon1 or mAcon2 or LOC6500307 or Irp-1A | -
N6-(L-1,3-Dicarboxypropyl)-L-lysine:NAD+ oxidoreductase (L-lysine-forming) | H2O + L-saccharopine + NAD(+) ⇌ H(+) + NADH(2-) + 2-oxoglutarate + L-lysinium(1+) | intracellular | 1.5.1.7 | LKRSDH | -